Pyridoxal 5'-phosphate biosynthesis in Natrarchaeobius oligotrophus

Class: Cofactor biosynthesis. Proteins placed by automatic annotation (unreviewed entries).

Member: pyridoxal 5'-phosphate synthase (glutamine hydrolyzing) (EC 4.3.3.6). Genes: pdxS (EA472_06425, A0A3N6MKL8)
  aldehydo-D-ribose 5-phosphate + D-glyceraldehyde 3-phosphate + L-glutamine = pyridoxal 5'-phosphate + L-glutamate + phosphate + 3 H2O + H(+) [RHEA:31507]
Member: pyridoxal 5'-phosphate synthase (glutamine hydrolyzing) (EC 4.3.3.6); glutaminase (EC 3.5.1.2). Genes: pdxT (EA472_19485, A0A3N6NET8)
  aldehydo-D-ribose 5-phosphate + D-glyceraldehyde 3-phosphate + L-glutamine = pyridoxal 5'-phosphate + L-glutamate + phosphate + 3 H2O + H(+) [RHEA:31507]
  L-glutamine + H2O = L-glutamate + NH4(+) [RHEA:15889]
